# Amino acid metabolism > biosynthesis > aspartate family > aspartate-derived amino acids > methionine > salvage pathway > methylthioadenosine nucleosidase (MTN)

Organism: Schrenkiella parvula
Source: MapMan bin assignment (PLAZA 5.0)

Genes assigned to this bin (2):
- Sp7g37020
- Sp7g32610

Identifier: 4.1.2.2.6.4.1
Parent bin: Amino acid metabolism > biosynthesis > aspartate family > aspartate-derived amino acids > methionine > salvage pathway
